# Inositol phosphate metabolism - Propioniciclava sp. MC1595
KEGG pathway brt00562
Organism: Propioniciclava sp. MC1595 (Prokaryotes > Bacteria > Actinomycetota > Propioniciclava)
Projected from a reference pathway through KEGG orthologs, so not all of it need apply to this organism.
Class: Metabolism > Carbohydrate metabolism

[Reactions]
- 1D-myo-Inositol 3-phosphate => myo-Inositol. 1D-myo-Inositol 3-phosphate + H2O <=> myo-Inositol + Orthophosphate (R01187, EC 3.1.3.25). Catalysed by myo-inositol-1(or 4)-monophosphatase: J4N02_07635.
- Inositol 1-phosphate => myo-Inositol. Inositol 1-phosphate + H2O <=> myo-Inositol + Orthophosphate (R01185, EC 3.1.3.25). Catalysed by myo-inositol-1(or 4)-monophosphatase: J4N02_07635.
- Glycerone phosphate => D-Glyceraldehyde 3-phosphate. D-Glyceraldehyde 3-phosphate <=> Glycerone phosphate (R01015, EC 5.3.1.1). Catalysed by triosephosphate isomerase (TIM): J4N02_05835.
- myo-Inositol 4-phosphate => myo-Inositol. myo-Inositol 4-phosphate + H2O <=> myo-Inositol + Orthophosphate (R01186, EC 3.1.3.25). Catalysed by myo-inositol-1(or 4)-monophosphatase: J4N02_07635.
